# Sulfur metabolism - Pyricularia grisea
KEGG pathway pgri00920
Organism: Pyricularia grisea (Eukaryotes > Fungi > Ascomycetes > Sordariomycetes)
Projected from a reference pathway through KEGG orthologs, so not all of it need apply to this organism.
Class: Metabolism > Energy metabolism

Assimilatory sulfate reduction, sulfate => H2S (module M00176, complete in this genome)
Step 1: Sulfate <=> Adenylyl sulfate. ATP + Sulfate <=> Diphosphate + Adenylyl sulfate (R00529, EC 2.7.7.4). Catalysed by sulfate adenylyltransferase: PgNI_10780.
Step 2: Adenylyl sulfate => 3'-Phosphoadenylyl sulfate. ATP + Adenylyl sulfate <=> ADP + 3'-Phosphoadenylyl sulfate (R00509, EC 2.7.1.25). Catalysed by adenylylsulfate kinase: PgNI_09896.
Step 3: 3'-Phosphoadenylyl sulfate => Sulfite. Thioredoxin + 3'-Phosphoadenylyl sulfate <=> Thioredoxin disulfide + Sulfite + Adenosine 3',5'-bisphosphate (R02021, EC 1.8.4.8). Catalysed by phosphoadenosine phosphosulfate reductase: PgNI_00335.
Step 4: Sulfite <=> Hydrogen sulfide. Hydrogen sulfide + 3 NADP+ + 3 H2O <=> Sulfite + 3 NADPH + 3 H+ (R00858, EC 1.8.1.2). Catalysed by sulfite reductase (NADPH) flavoprotein alpha-component: PgNI_08336; sulfite reductase (NADPH) hemoprotein beta-component: PgNI_06745.

Further reactions
- O-Acetyl-L-serine + Hydrogen sulfide => L-Cysteine. O-Acetyl-L-serine + Hydrogen sulfide <=> L-Cysteine + Acetate (R00897, EC 2.5.1.47). Catalysed by cysteine synthase: PgNI_00397, PgNI_00877; O-acetylhomoserine/O-acetylserine sulfhydrylase: PgNI_07609.
- Sulfate <=> Adenylyl sulfate. ADP + Sulfate <=> Orthophosphate + Adenylyl sulfate (R00530, EC 2.7.7.5). Catalysed by sulfate adenylyltransferase (ADP) / ATP adenylyltransferase: PgNI_11847.
- 3'-Phosphoadenylyl sulfate => Adenylyl sulfate. 3'-Phosphoadenylyl sulfate + H2O <=> Adenylyl sulfate + Orthophosphate (R00508, EC 3.1.3.7). Catalysed by 3'(2'), 5'-bisphosphate nucleotidase: PgNI_11399.
- Sulfite => Sulfate. Sulfite + Oxygen + H2O <=> Sulfate + Hydrogen peroxide (R00533, EC 1.8.3.1). Catalysed by sulfite oxidase: PgNI_08040, PgNI_01893.
- O-Succinyl-L-homoserine + Hydrogen sulfide => Succinate + L-Homocysteine. O-Succinyl-L-homoserine + Hydrogen sulfide <=> L-Homocysteine + Succinate (R01288, EC 2.5.1.48). Catalysed by cystathionine gamma-synthase: PgNI_06261, PgNI_00430.
- Hydrogen sulfide => S-Sulfanylglutathione. Hydrogen sulfide + Glutathione + Quinone <=> S-Sulfanylglutathione + Hydroquinone (R11929, EC 1.8.5.8). Catalysed by eukaryotic sulfide quinone oxidoreductase: PgNI_10053.
- Thiosulfate => Sulfite. Thiosulfate + Cyanide ion <=> Sulfite + Thiocyanate (R01931, EC 2.8.1.1). Catalysed by thiosulfate/3-mercaptopyruvate sulfurtransferase: PgNI_06823.
- L-Homoserine => O-Succinyl-L-homoserine. Succinyl-CoA + L-Homoserine <=> CoA + O-Succinyl-L-homoserine (R01777, EC 2.3.1.46). Catalysed by homoserine O-acetyltransferase/O-succinyltransferase: PgNI_04042.

Modules complete in this genome
- Assimilatory sulfate reduction, sulfate => H2S (M00176)
